1-deoxy-D-xylulose 5-phosphate biosynthesis in Rhodoferax fermentans

Class: Metabolic intermediate biosynthesis. Proteins placed by automatic annotation (unreviewed entries).

Sub-pathway: 1-deoxy-D-xylulose 5-phosphate from D-glyceraldehyde 3-phosphate and pyruvate
Step 1 of 1: 1-deoxy-D-xylulose-5-phosphate synthase (EC 2.2.1.7). Genes: dxs (RF819_05100, A0A1T1APZ7)
  D-glyceraldehyde 3-phosphate + pyruvate + H(+) = 1-deoxy-D-xylulose 5-phosphate + CO2 [RHEA:12605]
